Pyridoxine 5'-phosphate biosynthesis in Streptomyces venezuelae ATCC 10712

Class: Cofactor biosynthesis. Proteins placed by automatic annotation (unreviewed entries).

Sub-pathway: pyridoxine 5'-phosphate from D-erythrose 4-phosphate
Step 3 of 5: phosphoserine transaminase (EC 2.6.1.52). Genes: serC (SVEN_4162, F2RHC0)
  O-phospho-L-serine + 2-oxoglutarate = 3-phosphooxypyruvate + L-glutamate [RHEA:14329]
  4-(phosphooxy)-L-threonine + 2-oxoglutarate = (R)-3-hydroxy-2-oxo-4-phosphooxybutanoate + L-glutamate [RHEA:16573]
